Pyrimidine salvage in Croceimicrobium hydrocarbonivorans A20-9

Genome GCF_014524565.1 (Bacteroidota); 6 of 11 orthologous groups present.

- Cdd, Cytidine deaminase (COG0295; EC 3.5.4.5): H4K34_RS04375 (WP_210759606.1, 162 aa)
- PyrR, Uracil phosphoribosyltransferase (COG2065; EC 2.4.2.9): H4K34_RS00075 (WP_210758796.1, 166 aa), H4K34_RS15680 (WP_210758332.1, 182 aa)
- NrdB, Ribonucleotide reductase beta subunit (COG0208; EC 1.17.4.1): H4K34_RS10365 (WP_210757350.1, 324 aa)
- NrdA, Ribonucleotide reductase alpha subunit (COG0209; EC 1.17.4.1): H4K34_RS05225 (WP_210759769.1, 852 aa), H4K34_RS10370 (WP_210757351.1, 831 aa)
- Tdk, Thymidine kinase (COG1435; EC 2.7.1.21): H4K34_RS10550 (WP_210757386.1, 198 aa)
- Udp, Uridine phosphorylase (COG2820; EC 2.4.2.3): H4K34_RS06685 (WP_210760049.1, 256 aa), H4K34_RS14095 (WP_210758032.1, 279 aa)
Not found in this genome: SsnA (COG0402), Upp (COG0035), Udk (COG0572), DeoA (COG0213), URH1 (COG1957)
